Organism: Triticum aestivum
Source: MapMan bin assignment (PLAZA 5.0)

Genes assigned to this bin (18):
LOC123070039, LOC123148959, LOC123123907, LOC123183313, LOC123092116, LOC123087460, LOC123092616, LOC123097275, LOC123085424, LOC123085964, LOC123183344, LOC123097924, LOC123149263, LOC123114472, LOC123070406, LOC123157122, LOC123147203, LOC542980

MapMan bin: RNA biosynthesis > organelle machinery > transcriptional regulation > basal transcription factor (Sigma)
Identifier: 15.6.2.1
Parent bin: RNA biosynthesis > organelle machinery > transcriptional regulation
